One subsystem of EMBL GEMs Corynebacterium flavescens OJ8, a genome-scale metabolic model of Corynebacterium flavescens OJ8: 4 reactions and 6 genes.
The model file names no subsystems; reactions are grouped by the subsystem or pathway that their identifiers have in BiGG, VMH, KEGG or MetaCyc, so a group may be only a fragment of its pathway.

- L-Alanine + H2O + Nicotinamide adenine dinucleotide => H+ + Nicotinamide adenine dinucleotide - reduced + Ammonium + Pyruvate in the cytosol. L-alanine dehydrogenase (EC 1.4.1.1), encoded by ald [WP_075730375_1].
- Glyceraldehyde 3-phosphate + L-Glutamine + Alpha-D-Ribose 5-phosphate => L-Glutamate + H+ + 3 H2O + Phosphate + Pyridoxal 5'-phosphate in the cytosol. Pyridoxal-5-phosphate synthase, encoded by pdxS [WP_075729210_1] and pdxT [WP_075729211_1].
- N2-Acetyl-L-ornithine + L-Glutamate <=> N-Acetyl-L-glutamate + Ornithine in the cytosol. Ornithine transacetylase (EC 2.3.1.35), encoded by CFLV_RS02850 [WP_075729234_1] or argJ [WP_075729748_1].
- L-Glutamate 5-semialdehyde + H2O + Nicotinamide adenine dinucleotide => L-Glutamate + 2 H+ + Nicotinamide adenine dinucleotide - reduced in the cytosol. PUTA3 (EC 1.2.1.88), encoded by CFLV_RS11445 [WP_075730646_1].

Genes: ald, CFLV_RS02850, argJ, pdxS, pdxT, CFLV_RS11445

Subsystem: Amino Acid Metabolism